Organism: Alkalimonas amylolytica. Proteins placed by automatic annotation (unreviewed entries).

Sub-pathway: glycine from L-threonine
Step 1 of 2: L-threonine 3-dehydrogenase (EC 1.1.1.103). Genes: tdh (SAMN04488051_101562, A0A1H3Y6L3)
  L-threonine + NAD(+) = (2S)-2-amino-3-oxobutanoate + NADH + H(+) [RHEA:13161]
Step 2 of 2: glycine C-acetyltransferase (EC 2.3.1.29). Genes: kbl (SAMN04488051_101563, A0A1H3Y8S5)
  glycine + acetyl-CoA = (2S)-2-amino-3-oxobutanoate + CoA [RHEA:20736]

Pathway: L-threonine degradation via oxydo-reductase pathway (amino-acid degradation) in Alkalimonas amylolytica.
